Glycerol degradation via glycerol kinase pathway in Mariniradius saccharolyticus AK6

Class: Polyol metabolism. Proteins placed by automatic annotation (unreviewed entries).

Sub-pathway: sn-glycerol 3-phosphate from glycerol
Step 1 of 1: glycerol kinase (EC 2.7.1.30). Genes: glpK (C943_02519, M7XSA5)
  glycerol + ATP = sn-glycerol 3-phosphate + ADP + H(+) [RHEA:21644]
